Isopentenyl diphosphate biosynthesis via DXP pathway in Panacagrimonas perspica

Class: Isoprenoid biosynthesis. Proteins placed by automatic annotation (unreviewed entries).

Sub-pathway: isopentenyl diphosphate from 1-deoxy-D-xylulose 5-phosphate
Step 1 of 6: 1-deoxy-D-xylulose-5-phosphate reductoisomerase (EC 1.1.1.267). Genes: dxr (DFR24_0579, A0A4V3F641)
  2-C-methyl-D-erythritol 4-phosphate + NADP(+) = 1-deoxy-D-xylulose 5-phosphate + NADPH + H(+) [RHEA:13717]
Step 2 of 6: 2-C-methyl-D-erythritol 4-phosphate cytidylyltransferase (EC 2.7.7.60). Genes: ispD (DFR24_1655, A0A4S3KA99)
  2-C-methyl-D-erythritol 4-phosphate + CTP + H(+) = 4-CDP-2-C-methyl-D-erythritol + diphosphate [RHEA:13429]
Step 3 of 6: 4-(cytidine 5'-diphospho)-2-C-methyl-D-erythritol kinase (EC 2.7.1.148). Genes: ispE (DFR24_4583, A0A4V3F491)
  4-CDP-2-C-methyl-D-erythritol + ATP = 4-CDP-2-C-methyl-D-erythritol 2-phosphate + ADP + H(+) [RHEA:18437]
Step 4 of 6: 2-C-methyl-D-erythritol 2,4-cyclodiphosphate synthase (EC 4.6.1.12). Genes: ispF (DFR24_1654, A0A4R7PDM3)
  4-CDP-2-C-methyl-D-erythritol 2-phosphate = 2-C-methyl-D-erythritol 2,4-cyclic diphosphate + CMP [RHEA:23864]
Step 5 of 6: (E)-4-hydroxy-3-methylbut-2-enyl-diphosphate synthase (flavodoxin) (EC 1.17.7.3). Genes: ispG (DFR24_4576, A0A4R7NUY9)
  (2E)-4-hydroxy-3-methylbut-2-enyl diphosphate + oxidized [flavodoxin] + H2O + 2 H(+) = 2-C-methyl-D-erythritol 2,4-cyclic diphosphate + reduced [flavodoxin] [RHEA:43604]
Step 6 of 6: 4-hydroxy-3-methylbut-2-enyl diphosphate reductase (EC 1.17.7.4). Genes: ispH (DFR24_0604, A0A4S3K3H7)
  isopentenyl diphosphate + 2 oxidized [2Fe-2S]-[ferredoxin] + H2O = (2E)-4-hydroxy-3-methylbut-2-enyl diphosphate + 2 reduced [2Fe-2S]-[ferredoxin] + 2 H(+) [RHEA:24488]
  dimethylallyl diphosphate + 2 oxidized [2Fe-2S]-[ferredoxin] + H2O = (2E)-4-hydroxy-3-methylbut-2-enyl diphosphate + 2 reduced [2Fe-2S]-[ferredoxin] + 2 H(+) [RHEA:24825]
